alpha-Linolenic acid metabolism - Geomonas paludis
KEGG pathway gpl00592
Organism: Geomonas paludis (Prokaryotes > Bacteria > Thermodesulfobacteriota > Geomonas)
Projected from a reference pathway through KEGG orthologs, so not all of it need apply to this organism.
Class: Metabolism > Lipid metabolism

[Reactions]
  3-Oxo-OPC8-CoA => OPC6-CoA. OPC6-CoA + Acetyl-CoA <=> CoA + 3-Oxo-OPC8-CoA (R07891, EC 2.3.1.16). Catalysed by acetyl-CoA acyltransferase: M1B72_11135.
  3-Oxo-OPC6-CoA => OPC4-CoA. OPC4-CoA + Acetyl-CoA <=> CoA + 3-Oxo-OPC6-CoA (R07895, EC 2.3.1.16). Catalysed by acetyl-CoA acyltransferase: M1B72_11135.
  3-Oxo-OPC4-CoA => (+)-7-Isojasmonic acid CoA. (+)-7-Isojasmonic acid CoA + Acetyl-CoA <=> CoA + 3-Oxo-OPC4-CoA (R07899, EC 2.3.1.16). Catalysed by acetyl-CoA acyltransferase: M1B72_11135.
